Coenzyme A biosynthesis in Martelella radicis

Class: Cofactor biosynthesis. Proteins placed by automatic annotation (unreviewed entries).

Sub-pathway: CoA from (R)-pantothenate
Step 1 of 5: pantothenate kinase (EC 2.7.1.33). Genes: coaA (GGR30_001020, A0A7W6KGZ4)
  (R)-pantothenate + ATP = (R)-4'-phosphopantothenate + ADP + H(+) [RHEA:16373]
Step 3 of 5: phosphopantothenoylcysteine decarboxylase (EC 4.1.1.36); phosphopantothenate--cysteine ligase (CTP) (EC 6.3.2.5). Genes: coaBC (GGR30_001140, A0A7W6KH67)
  N-[(R)-4-phosphopantothenoyl]-L-cysteine + H(+) = (R)-4'-phosphopantetheine + CO2 [RHEA:16793]
  (R)-4'-phosphopantothenate + L-cysteine + CTP = N-[(R)-4-phosphopantothenoyl]-L-cysteine + CMP + diphosphate + H(+) [RHEA:19397]
Step 4 of 5: pantetheine-phosphate adenylyltransferase (EC 2.7.7.3). Genes: coaD (GGR30_000389, A0A7W6KFX5)
  (R)-4'-phosphopantetheine + ATP + H(+) = 3'-dephospho-CoA + diphosphate [RHEA:19801]
Step 5 of 5: dephospho-CoA kinase (EC 2.7.1.24). Genes: coaE (GGR30_001103, A0A7W6P8F1)
  3'-dephospho-CoA + ATP = ADP + CoA + H(+) [RHEA:18245]
